Pathway: Methane metabolism - Candidatus Electronema aureum
KEGG pathway eaq00680
Organism: Candidatus Electronema aureum (Prokaryotes > Bacteria > Thermodesulfobacteriota > Electronema)
Derived from the reference map by orthology, which does not show that the pathway is active here.
Only part of this genome's gene assignments is listed here.
Class: Metabolism > Energy metabolism

Methane is metabolized principally by methanotrophs and methanogens in the global carbon cycle. Methanotrophs consume methane as the only source of carbon, while methanogens produce methane as a metabolic byproduct. Methylotrophs, which are microorganisms that can obtain energy for growth by oxidizing one-carbon compounds, such as methanol and methane, are situated between methanotrophs and methanogens. Methanogens can obtain energy for growth by converting a limited number of substrates to methane under anaerobic conditions. Three types of methanogenic pathways are known: CO2 to methane, methanol to methane, and acetate to methane. Methanogens use 2-mercaptoethanesulfonate (CoM; coenzyme M) as the terminal methyl carrier in methanogenesis and have four enzymes for CoM biosynthesis. Coenzyme B-Coenzyme M heterodisulfide reductase (Hdr), requiring for the final reaction steps of methanogenic pathway, is divided into two types: cytoplasmic HdrABC in most methanogens and membrane-bound HdrED in Methanosarcina species. In methanotrophs and methyltrophs methane is oxidized to form formaldehyde, which is at the diverging point for further oxidation to CO2 for energy source and assimilation for biosynthesis. There are three pathways that convert formaldehyde to C2 or C3 compounds: serine pathway, ribulose monophosphate pathway, and xylulose monophosphate pathway. The first two pathways are found in prokaryotes and the third is found in yeast. As a special case of methylotrophs, various amines can be used as carbon sources in trimethylamine metabolism.

Serine biosynthesis, glycerate-3P => serine (module M00020, partly present)
(1) 3-Phospho-D-glycerate => 3-Phosphonooxypyruvate. 3-Phospho-D-glycerate + NAD+ <=> 3-Phosphonooxypyruvate + NADH + H+ (R01513, EC 1.1.1.95). Catalysed by D-3-phosphoglycerate dehydrogenase / 2-oxoglutarate reductase: LDFHOB_08085.
(2) 3-Phosphonooxypyruvate => O-Phospho-L-serine. O-Phospho-L-serine + 2-Oxoglutarate <=> 3-Phosphonooxypyruvate + L-Glutamate (R04173, EC 2.6.1.52). Catalysed by phosphoserine aminotransferase: serC (LDFHOB_02980).
(3) O-Phospho-L-serine => L-Serine. Reaction R00582.

Further reactions
  Oxaloacetate => (S)-Malate. (S)-Malate + NAD+ <=> Oxaloacetate + NADH + H+ (R00342, EC 1.1.1.37). Catalysed by malate dehydrogenase: mdh (LDFHOB_04955).
  Coenzyme M 7-mercaptoheptanoylthreonine-phosphate heterodisulfide => Coenzyme B + Coenzyme M. Coenzyme B + Coenzyme M + 2 Oxidized ferredoxin <=> Coenzyme M 7-mercaptoheptanoylthreonine-phosphate heterodisulfide + 2 Reduced ferredoxin + 2 H+ (R11931, EC 1.8.7.3). Catalysed by heterodisulfide reductase subunit A2: LDFHOB_10395.
  Coenzyme M 7-mercaptoheptanoylthreonine-phosphate heterodisulfide => Coenzyme B + Coenzyme M. Coenzyme B + Coenzyme M + 2 Coenzyme F420 + 2 Reduced ferredoxin + 2 H+ <=> Coenzyme M 7-mercaptoheptanoylthreonine-phosphate heterodisulfide + 2 Reduced coenzyme F420 + 2 Oxidized ferredoxin (R11928, EC 1.8.98.4). Catalysed by heterodisulfide reductase subunit A2: LDFHOB_10395.
  Coenzyme M 7-mercaptoheptanoylthreonine-phosphate heterodisulfide => Coenzyme B + Coenzyme M. Coenzyme B + Coenzyme M + 2 Reduced ferredoxin + 2 H+ <=> Coenzyme M 7-mercaptoheptanoylthreonine-phosphate heterodisulfide + 2 Oxidized ferredoxin + 2 Hydrogen (R11943, EC 1.8.98.5). Catalysed by heterodisulfide reductase subunit A2: LDFHOB_10395.
  Coenzyme M 7-mercaptoheptanoylthreonine-phosphate heterodisulfide => Coenzyme B + Coenzyme M. Coenzyme B + Coenzyme M + 2 Reduced ferredoxin + 2 CO2 + 2 H+ <=> Coenzyme M 7-mercaptoheptanoylthreonine-phosphate heterodisulfide + 2 Oxidized ferredoxin + 2 Formate (R11944, EC 1.8.98.6). Catalysed by heterodisulfide reductase subunit A2: LDFHOB_10395.
  Acetate <=> Acetyl-CoA. ATP + Acetate + CoA <=> AMP + Diphosphate + Acetyl-CoA (R00235, EC 6.2.1.1). Catalysed by acetyl-CoA synthetase: acs (LDFHOB_06410).
  Acetyl-CoA => 5-Methyl-5,6,7,8-tetrahydromethanopterin. Acetyl-CoA + 5,6,7,8-Tetrahydromethanopterin <=> CoA + 5-Methyl-5,6,7,8-tetrahydromethanopterin + CO (R09096). Catalysed by acetyl-CoA decarbonylase/synthase, CODH/ACS complex subunit gamma: acsC (LDFHOB_06865).
  (2R)-3-Sulfolactate => 3-Sulfopyruvate. (2R)-3-Sulfolactate + NAD+ <=> 3-Sulfopyruvate + NADH + H+ (R07136, EC 1.1.1.37). Catalysed by malate dehydrogenase: mdh.
  D-Fructose 1,6-bisphosphate => D-Fructose 6-phosphate. D-Fructose 1,6-bisphosphate + H2O <=> D-Fructose 6-phosphate + Orthophosphate (R00762, EC 3.1.3.11). Catalysed by fructose-1,6-bisphosphatase I: fbp (LDFHOB_07085).
  D-Fructose 6-phosphate => D-Fructose 1,6-bisphosphate. ATP + D-Fructose 6-phosphate <=> ADP + D-Fructose 1,6-bisphosphate (R00756, EC 2.7.1.11). Catalysed by ATP-dependent phosphofructokinase / diphosphate-dependent phosphofructokinase: LDFHOB_05545.
  CO2 <=> CO. CO + H2O + 2 Oxidized ferredoxin <=> CO2 + 2 Reduced ferredoxin + 2 H+ (R07157, EC 1.2.7.4). Catalysed by anaerobic carbon-monoxide dehydrogenase catalytic subunit: cooS (LDFHOB_06900).
  CO => Acetyl-CoA. Acetyl-CoA + Tetrahydrosarcinapterin <=> CoA + 5-Methyl-H4SPT + CO (R10219). Catalysed by acetyl-CoA decarbonylase/synthase, CODH/ACS complex subunit gamma: acsC.
  2-Phospho-D-glycerate <=> 3-Phospho-D-glycerate (R01518, EC 5.4.2.12). Catalysed by 2,3-bisphosphoglycerate-independent phosphoglycerate mutase: gpmI (LDFHOB_08005).
  Formate => CO2. Formate + NAD+ <=> H+ + CO2 + NADH (R00519, EC 1.17.1.9). Catalysed by formate dehydrogenase major subunit: fdhF (LDFHOB_02815).
